Organism: Desulfomicrobium norvegicum. Proteins placed by automatic annotation (unreviewed entries).

Other members. Genes: SAMN05421830_102272 (A0A8G2F564)

Pathway: GMP biosynthesis via salvage pathway (purine metabolism) in Desulfomicrobium norvegicum.
